Organism: Clostridium cadaveris. Proteins placed by automatic annotation (unreviewed entries).

Other members. Genes: SAMN04487885_10948 (A0A1I2LE42), SAMN04487885_11551 (A0A1I2MLD5)

Pathway: butanoate metabolism (lipid metabolism) in Clostridium cadaveris.
